XMP biosynthesis via de novo pathway in Pseudozyma flocculosa

Class: Purine metabolism. Proteins placed by automatic annotation (unreviewed entries).

Sub-pathway: XMP from IMP
Step 1 of 1: IMP dehydrogenase (EC 1.1.1.205). Genes: PSFLO_03043 (A0A5C3EZC3)
  IMP + NAD(+) + H2O = XMP + NADH + H(+) [RHEA:11708]
